A KEGG organism pathway
Organism: Tribolium castaneum (red flour beetle) (Eukaryotes > Animals > Insects > Coleoptera)
Derived from the reference map by orthology, which does not show that the pathway is active here.

## Reaction sequence 1
1) alpha-D-Glucose => alpha-D-Glucose 6-phosphate. ATP + alpha-D-Glucose <=> ADP + alpha-D-Glucose 6-phosphate (R01786, EC 2.7.1.1). Catalysed by hexokinase: 657694, 659227.
2) alpha-D-Glucose 6-phosphate <=> D-Fructose 6-phosphate (R13199, EC 5.3.1.9). Catalysed by glucose-6-phosphate isomerase: Pgi (658808).
3) D-Fructose 6-phosphate => D-Fructose 1,6-bisphosphate. ATP + D-Fructose 6-phosphate <=> ADP + D-Fructose 1,6-bisphosphate (R00756, EC 2.7.1.11). Catalysed by 6-phosphofructokinase 1: Pfk (658327).
4) D-Fructose 1,6-bisphosphate <=> Glycerone phosphate + D-Glyceraldehyde 3-phosphate (R01068, EC 4.1.2.13). Catalysed by fructose-bisphosphate aldolase, class I: Ald1 (103313429).
5) Glycerone phosphate <=> D-Glyceraldehyde 3-phosphate. D-Glyceraldehyde 3-phosphate <=> Glycerone phosphate (R01015, EC 5.3.1.1). Catalysed by triosephosphate isomerase (TIM): Tpi (664393).
6) D-Glyceraldehyde 3-phosphate <=> 3-Phospho-D-glyceroyl phosphate. D-Glyceraldehyde 3-phosphate + Orthophosphate + NAD+ <=> 3-Phospho-D-glyceroyl phosphate + NADH + H+ (R01061, EC 1.2.1.12). Catalysed by glyceraldehyde 3-phosphate dehydrogenase (phosphorylating): 663815, 663023.
7) 3-Phospho-D-glyceroyl phosphate <=> 3-Phospho-D-glycerate. ATP + 3-Phospho-D-glycerate <=> ADP + 3-Phospho-D-glyceroyl phosphate (R01512, EC 2.7.2.3). Catalysed by phosphoglycerate kinase: Pgk (656521).
8) 3-Phospho-D-glycerate <=> 2-Phospho-D-glycerate. 2-Phospho-D-glycerate <=> 3-Phospho-D-glycerate (R01518, EC 5.4.2.11). Catalysed by 2,3-bisphosphoglycerate-dependent phosphoglycerate mutase: 659747, 657070.
9) 2-Phospho-D-glycerate <=> Phosphoenolpyruvate. 2-Phospho-D-glycerate <=> Phosphoenolpyruvate + H2O (R00658, EC 4.2.1.11). Catalysed by enolase 1/2/3: 663391, 664159, 664168.
10) Phosphoenolpyruvate => Pyruvate. ATP + Pyruvate <=> ADP + Phosphoenolpyruvate (R00200, EC 2.7.1.40). Catalysed by pyruvate kinase: 656993, 655824, 659361.

## Reaction sequence 2
1) Oxaloacetate => Phosphoenolpyruvate. GTP + Oxaloacetate <=> GDP + Phosphoenolpyruvate + CO2 (R00431, EC 4.1.1.32). Catalysed by phosphoenolpyruvate carboxykinase (GTP): 661705. Alternatively: ITP + Oxaloacetate <=> IDP + Phosphoenolpyruvate + CO2 (R00726, EC 4.1.1.32). Catalysed by phosphoenolpyruvate carboxykinase (GTP): 661705.
2) Phosphoenolpyruvate <=> 2-Phospho-D-glycerate. Reaction R00658 (663391, 664159, 664168), as in step 9 of reaction sequence 1.
3) 2-Phospho-D-glycerate <=> 3-Phospho-D-glycerate. Reaction R01518 (659747, 657070), as in step 8 of reaction sequence 1.
4) 3-Phospho-D-glycerate <=> 3-Phospho-D-glyceroyl phosphate. Reaction R01512 (Pgk), as in step 7 of reaction sequence 1.
5) 3-Phospho-D-glyceroyl phosphate <=> D-Glyceraldehyde 3-phosphate. Reaction R01061 (663815, 663023), as in step 6 of reaction sequence 1.
6) D-Glyceraldehyde 3-phosphate <=> Glycerone phosphate. Reaction R01015 (Tpi), as in step 5 of reaction sequence 1.
7) Glycerone phosphate + D-Glyceraldehyde 3-phosphate <=> D-Fructose 1,6-bisphosphate. Reaction R01068 (Ald1), as in step 4 of reaction sequence 1.
8) D-Fructose 1,6-bisphosphate => D-Fructose 6-phosphate. D-Fructose 1,6-bisphosphate + H2O <=> D-Fructose 6-phosphate + Orthophosphate (R00762, EC 3.1.3.11). Catalysed by fructose-1,6-bisphosphatase I: fbp (656164), 663399.

## Reaction sequence 3
1) Pyruvate + Thiamin diphosphate => 2-(alpha-Hydroxyethyl)thiamine diphosphate. Pyruvate + Thiamin diphosphate <=> 2-(alpha-Hydroxyethyl)thiamine diphosphate + CO2 (R00014, EC 1.2.4.1). Catalysed by pyruvate dehydrogenase E1 component subunit alpha: 663379, 655038; pyruvate dehydrogenase E1 component subunit beta: Pdhb (658707).
2) 2-(alpha-Hydroxyethyl)thiamine diphosphate + Enzyme N6-(lipoyl)lysine <=> [Dihydrolipoyllysine-residue acetyltransferase] S-acetyldihydrolipoyllysine + Thiamin diphosphate (R03270, EC 1.2.4.1). Catalysed by pyruvate dehydrogenase E1 component subunit alpha: 663379, 655038; pyruvate dehydrogenase E1 component subunit beta: Pdhb.
3) [Dihydrolipoyllysine-residue acetyltransferase] S-acetyldihydrolipoyllysine <=> Acetyl-CoA + Enzyme N6-(dihydrolipoyl)lysine. Acetyl-CoA + Enzyme N6-(dihydrolipoyl)lysine <=> CoA + [Dihydrolipoyllysine-residue acetyltransferase] S-acetyldihydrolipoyllysine (R02569, EC 2.3.1.12). Catalysed by pyruvate dehydrogenase E2 component (dihydrolipoyllysine-residue acetyltransferase): muc (662559).
  Alternative to steps 1-3: Pyruvate => Acetyl-CoA. Pyruvate + CoA + NAD+ <=> Acetyl-CoA + CO2 + NADH + H+ (R00209, EC 1.2.1.104). Catalysed by pyruvate dehydrogenase E1 component subunit alpha: 663379, 655038; pyruvate dehydrogenase E1 component subunit beta: Pdhb; dihydrolipoyl dehydrogenase: dld (657528); pyruvate dehydrogenase E2 component (dihydrolipoyllysine-residue acetyltransferase): muc.
4) Enzyme N6-(dihydrolipoyl)lysine <=> Enzyme N6-(lipoyl)lysine. Enzyme N6-(dihydrolipoyl)lysine + NAD+ <=> Enzyme N6-(lipoyl)lysine + NADH + H+ (R07618, EC 1.8.1.4). Catalysed by dihydrolipoyl dehydrogenase: dld.

## Further reactions
  alpha-D-Glucose <=> beta-D-Glucose (R01602, EC 5.1.3.3). Catalysed by aldose 1-epimerase: 660201, 659272.
  beta-D-Glucose => beta-D-Glucose 6-phosphate. ATP + beta-D-Glucose <=> ADP + beta-D-Glucose 6-phosphate (R01600, EC 2.7.1.1). Catalysed by hexokinase: 657694, 659227.
  alpha-D-Glucose 6-phosphate <=> beta-D-Glucose 6-phosphate (R02739, EC 5.1.3.15, 5.3.1.9). Catalysed by glucose-6-phosphate 1-epimerase: 660753; glucose-6-phosphate isomerase: Pgi.
  alpha-D-Glucose 6-phosphate <=> beta-D-Fructose 6-phosphate (R02740, EC 5.3.1.9). Catalysed by glucose-6-phosphate isomerase: Pgi.
  2,3-Bisphospho-D-glycerate => 2-Phospho-D-glycerate. 2,3-Bisphospho-D-glycerate + H2O <=> 2-Phospho-D-glycerate + Orthophosphate (R09532, EC 3.1.3.80). Catalysed by multiple inositol-polyphosphate phosphatase / 2,3-bisphosphoglycerate 3-phosphatase: 661691, 657509.
  Acetate => Acetyl-CoA. ATP + Acetate + CoA <=> AMP + Diphosphate + Acetyl-CoA (R00235, EC 6.2.1.1). Catalysed by acetyl-CoA synthetase: AcCoAS (657374).
  Acetaldehyde <=> Acetate. Acetaldehyde + NAD+ + H2O <=> Acetate + NADH + H+ (R00710, EC 1.2.1.3). Catalysed by aldehyde dehydrogenase (NAD+): 103312192, Aldh (656328), 659438, 661224, 661279, 103314817, 655896; aldehyde dehydrogenase family 7 member A1: Aldh7A1 (658395).
  Acetaldehyde <=> Acetate. Acetaldehyde + NADP+ + H2O <=> Acetate + NADPH + H+ (R00711, EC 1.2.1.5). Catalysed by aldehyde dehydrogenase (NAD(P)+): 107398462.
  (S)-Lactate <=> Pyruvate. (S)-Lactate + NAD+ <=> Pyruvate + NADH + H+ (R00703, EC 1.1.1.27). Catalysed by L-lactate dehydrogenase: Ldh (656589).
  Ethanol <=> Acetaldehyde. Ethanol + NADP+ <=> Acetaldehyde + NADPH + H+ (R00746, EC 1.1.1.2). Catalysed by alcohol dehydrogenase (NADP+): 662731, 662703, 663656, 654959, 659743.
  Ethanol <=> Acetaldehyde. Ethanol + NAD+ <=> Acetaldehyde + NADH + H+ (R00754, EC 1.1.1.1). Catalysed by S-(hydroxymethyl)glutathione dehydrogenase / alcohol dehydrogenase: Fdh (654905).
  D-Glucose 1-phosphate <=> alpha-D-Glucose 6-phosphate (R00959, EC 5.4.2.2). Catalysed by phosphoglucomutase: Pgm1 (654888); phosphoglucomutase / phosphopentomutase: Pgm2a (662835).

Name of this pathway: Glycolysis / Gluconeogenesis - Tribolium castaneum (red flour beetle)
KEGG pathway tca00010
Class: Metabolism > Carbohydrate metabolism

Glycolysis is the process of converting glucose into pyruvate and generating small amounts of ATP (energy) and NADH (reducing power). It is a central pathway that produces important precursor metabolites: six-carbon compounds of glucose-6P and fructose-6P and three-carbon compounds of glycerone-P, glyceraldehyde-3P, glycerate-3P, phosphoenolpyruvate, and pyruvate. Acetyl-CoA, another important precursor metabolite, is produced by oxidative decarboxylation of pyruvate. When the enzyme genes of this pathway are examined in completely sequenced genomes, the reaction steps of three-carbon compounds from glycerone-P to pyruvate form a conserved core module, which is found in almost all organisms and which sometimes contains operon structures in bacterial genomes. Gluconeogenesis is a synthesis pathway of glucose from noncarbohydrate precursors. It is essentially a reversal of glycolysis with minor variations of alternative paths.

## Modules complete in this genome
  Glycolysis, core module involving three-carbon compounds (M00002)
  Gluconeogenesis, oxaloacetate => fructose-6P (M00003)
  Glycolysis (Embden-Meyerhof pathway), glucose => pyruvate (M00001)
  Pyruvate oxidation, pyruvate => acetyl-CoA (M00307)
